Organism: Tranquillimonas rosea. Proteins placed by automatic annotation (unreviewed entries).

Sub-pathway: isopentenyl diphosphate from 1-deoxy-D-xylulose 5-phosphate
Step 1 of 6: 1-deoxy-D-xylulose-5-phosphate reductoisomerase (EC 1.1.1.267). Genes: dxr (SAMN04490244_101135, A0A1H9PEJ8)
  2-C-methyl-D-erythritol 4-phosphate + NADP(+) = 1-deoxy-D-xylulose 5-phosphate + NADPH + H(+) [RHEA:13717]
Step 3 of 6: 4-(cytidine 5'-diphospho)-2-C-methyl-D-erythritol kinase (EC 2.7.1.148). Genes: ispE (SAMN04490244_102132, A0A1H9R586)
  4-CDP-2-C-methyl-D-erythritol + ATP = 4-CDP-2-C-methyl-D-erythritol 2-phosphate + ADP + H(+) [RHEA:18437]
Step 4 of 6: 2-C-methyl-D-erythritol 2,4-cyclodiphosphate synthase (EC 4.6.1.12); 2-C-methyl-D-erythritol 4-phosphate cytidylyltransferase (EC 2.7.7.60). Genes: ispDF (SAMN04490244_10152, A0A1H9P6T1)
  4-CDP-2-C-methyl-D-erythritol 2-phosphate = 2-C-methyl-D-erythritol 2,4-cyclic diphosphate + CMP [RHEA:23864]
  2-C-methyl-D-erythritol 4-phosphate + CTP + H(+) = 4-CDP-2-C-methyl-D-erythritol + diphosphate [RHEA:13429]
Step 5 of 6: (E)-4-hydroxy-3-methylbut-2-enyl-diphosphate synthase (flavodoxin) (EC 1.17.7.3). Genes: ispG (SAMN04490244_10482, A0A1H9TBB9)
  (2E)-4-hydroxy-3-methylbut-2-enyl diphosphate + oxidized [flavodoxin] + H2O + 2 H(+) = 2-C-methyl-D-erythritol 2,4-cyclic diphosphate + reduced [flavodoxin] [RHEA:43604]
Step 6 of 6: 4-hydroxy-3-methylbut-2-enyl diphosphate reductase (EC 1.17.7.4). Genes: ispH (SAMN04490244_10540, A0A1H9U5C6)
  isopentenyl diphosphate + 2 oxidized [2Fe-2S]-[ferredoxin] + H2O = (2E)-4-hydroxy-3-methylbut-2-enyl diphosphate + 2 reduced [2Fe-2S]-[ferredoxin] + 2 H(+) [RHEA:24488]
  dimethylallyl diphosphate + 2 oxidized [2Fe-2S]-[ferredoxin] + H2O = (2E)-4-hydroxy-3-methylbut-2-enyl diphosphate + 2 reduced [2Fe-2S]-[ferredoxin] + 2 H(+) [RHEA:24825]

Pathway: isopentenyl diphosphate biosynthesis via DXP pathway (isoprenoid biosynthesis) in Tranquillimonas rosea.
